A KEGG organism pathway
Organism: Serratia entomophila (Prokaryotes > Bacteria > Enterobacteria > Serratia)
The steps and any description are KEGG's general ones. This genome's genes are matched to them by orthology.
Only part of this genome's gene assignments is listed here.

## Genes
flgA (KHA73_14560): flagellar basal body P-ring formation protein FlgA [K02386]
flgB (KHA73_14555): flagellar basal-body rod protein FlgB [K02387]
flgC (KHA73_14550): flagellar basal-body rod protein FlgC [K02388]
flgD (KHA73_14545): flagellar basal-body rod modification protein FlgD [K02389]
flgE (KHA73_14540): flagellar hook protein FlgE [K02390]
flgG (KHA73_14530): flagellar basal-body rod protein FlgG [K02392]
flgH (KHA73_14525): flagellar L-ring protein FlgH [K02393]
flgJ (KHA73_14515): peptidoglycan hydrolase FlgJ [K02395]
flgK (KHA73_14510): flagellar hook-associated protein 1 [K02396]
flgL (KHA73_14505): flagellar hook-associated protein 3 FlgL [K02397]
flgM (KHA73_14565): negative regulator of flagellin synthesis FlgM [K02398]
flgN (KHA73_14570): flagellar biosynthesis protein FlgN [K02399]
flhA (KHA73_14590): flagellar biosynthesis protein FlhA [K02400]
flhB (KHA73_14595): flagellar biosynthesis protein FlhB [K02401]
flhC (KHA73_14650): flagellar transcriptional activator FlhC [K02402]
flhD (KHA73_14655): flagellar transcriptional activator FlhD [K02403]
KHA73_14405: FliC/FljB family flagellin [K02406]
fliD (KHA73_14410): flagellar hook-associated protein 2 [K02407]
fliE (KHA73_14430): flagellar hook-basal body complex protein FliE [K02408]
fliF (KHA73_14435): flagellar M-ring protein FliF [K02409]
fliG (KHA73_14440): flagellar motor switch protein FliG [K02410]
fliH (KHA73_14445): flagellar assembly protein FliH [K02411]
fliI (KHA73_14450): flagellum-specific ATP synthase [K02412; EC 7.4.2.8]
fliJ (KHA73_14455): flagellar protein FliJ [K02413]
KHA73_14460: flagellar hook-length control protein FliK [K02414]
fliL (KHA73_14465): flagellar protein FliL [K02415]
fliM (KHA73_14470): flagellar motor switch protein FliM [K02416]
fliN (KHA73_14475): flagellar motor switch protein FliN [K02417]
fliO (KHA73_14480): flagellar protein FliO/FliZ [K02418]
fliP (KHA73_14485): flagellar biosynthesis protein FliP [K02419]
fliQ (KHA73_14490): flagellar biosynthesis protein FliQ [K02420]
fliR (KHA73_14495): flagellar biosynthesis protein FliR [K02421]
fliS (KHA73_14415): flagellar secretion chaperone FliS [K02422]
fliT (KHA73_14420): flagellar protein FliT [K02423]
tcyJ (KHA73_14385): cystine ABC transporter substrate-binding protein [K02424]
fliZ (KHA73_14395): regulator of sigma S factor FliZ [K02425]
motA (KHA73_14645): flagellar motor stator protein MotA [K02556]
motB (KHA73_14640): flagellar motor protein MotB [K02557]
rpoD (KHA73_20755): RNA polymerase primary sigma factor [K03086]
rpoN (KHA73_21120): RNA polymerase sigma-54 factor [K03092]
KHA73_14585: flagellar protein FlhE [K03516]

The pathway described above: Flagellar assembly - Serratia entomophila
KEGG pathway senp02040
Class: Cellular Processes > Cell motility
